L-ascorbate biosynthesis in Nocardia cyriacigeorgica GUH-2

Class: Cofactor biosynthesis. Proteins placed by automatic annotation (unreviewed entries).

Other members. Genes: NOCYR_4171 (H6R9E9)
